Organism: Rosa chinensis

Inferred computationally, by protein orthology, from the curated rice pathway; names of forms and residue numbers follow that pathway's proteins.

Steps (the source gives no order):

Step 1: Arsenite import by aquaporins
arsenite(3-) [extracellular region] → arsenite(3-) [cytosol]
Catalyst: Aquaporins [plasma membrane], arsenite transmembrane transporter activity
Where:
  Aquaporins = any of Homologues of NIP1;1, RchiOBHm_Chr2g0168391, LOC112177081, Homologues of PIP2;4, Homologues of PIP2;6
  Homologues of NIP1;1 = any of LOC112165627, LOC112169058, LOC112167211
  Homologues of PIP2;4 = any of LOC112165976, LOC112192856, LOC112195003
  Homologues of PIP2;6 = any of LOC112174770, RchiOBHm_Chr6g0303531

Step 2: Arsenite import by NRAMP1
arsenite(3-) [extracellular region] → arsenite(3-) [cytosol]
Catalyst: LOC112173059 [plasma membrane], arsenite transmembrane transporter activity

Step 3: Conversion of As(V) to As(III)
arsenate + GSH → GSSG + arsenite(3-)
Location: cytosol
Catalyst: LOC112183694, arsenate reductase (glutaredoxin) activity (EC 1.20.4.1)
Where:
  arsenate = arsenic acid
  GSH = glutathionate(1-)
  GSSG = glutathione disulfide(2-)

Step 4: DMAA import
DMAA [extracellular region] → DMAA [cytosol]
Catalyst: RchiOBHm_Chr2g0168391 [plasma membrane], obsolete inorganic molecular entity transmembrane transporter activity
Where:
  DMAA = dimethylarsinic acid

Step 5: MMAA import
MMAA [extracellular region] → MMAA [cytosol]
Where:
  MMAA = methylarsonic acid

Step 6: Sequesteration of As(III)
As(III)-PC [cytosol] → As(III)-PC [plant-type vacuole]
Catalyst: Homologues of ABCC1 [plant-type vacuole membrane], ATPase-coupled arsenite transmembrane transporter activity (EC 7.3.2.7)
Where:
  As(III)-PC = complex of GSH, arsenite(3-)
  Homologues of ABCC1 = any of RchiOBHm_Chr5g0015491, RchiOBHm_Chr5g0015441, LOC112166220

Members (15): LOC112165627, LOC112165976, LOC112166220, LOC112167211, LOC112169058, LOC112173059, LOC112174770, LOC112177081, LOC112183694, LOC112192856, LOC112195003, RchiOBHm_Chr2g0168391, RchiOBHm_Chr5g0015441, RchiOBHm_Chr5g0015491, RchiOBHm_Chr6g0303531

These steps make up the pathway: Arsenic uptake and detoxification
Plant Reactome R-RCH-9618218; GO: arsenate ion transmembrane transport (GO:1901684)

Part of: Response to heavy metals